Organism: Brassica napus

Inferred computationally, by protein orthology, from the curated rice pathway; names of forms and residue numbers follow that pathway's proteins.

Steps in order:

Step 1: CDP-DAG synthesis
Equation: CTP [cytosol] + PA [cytosol] => CDP-DAG [endoplasmic reticulum membrane] + PPi [cytosol]
Catalysed by: Homologues of phosphatidate cytidylyltransferase [endoplasmic reticulum membrane], phosphatidate cytidylyltransferase activity (EC 2.7.7.41)
Where:
  PA = phosphatidate(2-)
  CDP-DAG = CDP-diacylglycerol(2-)
  Homologues of phosphatidate cytidylyltransferase = any of LOC106444990, LOC106428301, LOC106390996, LOC106349095, LOC106376518, GSBRNA2T00009187001, GSBRNA2T00051318001, GSBRNA2T00131704001
Follows, from another pathway: Synthesis of phosphatidic acid
Followed by: step 2
Leads on, in another pathway, to: Synthesis of phosphatidylserine

Step 2: CDP-diacylglycerol+glycerol-3-phosphate-->phosphatidylglycerol phosphate+CMP
Equation: CDP-DAG [mitochondrial inner membrane] + G3P [mitochondrial matrix] => CMP [mitochondrial matrix] + Phosphatidylglycerol phosphate [mitochondrial inner membrane]
Catalysed by: Homologues of CDP-diacylglycerol-glycerol-3-phosphate 3-phosphatidyltransferase [mitochondrial inner membrane], CDP-diacylglycerol-glycerol-3-phosphate 3-phosphatidyltransferase activity (EC 2.7.8.5)
Where:
  G3P = sn-glycerol 3-phosphate(2-)
  CMP = cytidine 5'-monophosphate(2-)
  Homologues of CDP-diacylglycerol-glycerol-3-phosphate 3-phosphatidyltransferase = any of LOC106366880, LOC106415842
Followed by: step 3

Step 3: phosphatidylglycerol-phosphate+H2O-->phosphatidyl-glycerol+phosphate
Equation: H2O [mitochondrial matrix] + Phosphatidylglycerol phosphate [mitochondrial inner membrane] => Pi [mitochondrial matrix] + L-1-phosphatidyl-glycerol [mitochondrial inner membrane]
Catalysed by: Homologues of Phosphatidylglycerophosphatase [mitochondrial matrix], phosphatidylglycerophosphatase activity (EC 3.1.3.27)
Where:
  L-1-phosphatidyl-glycerol = an L-1-phosphatidyl-glycerol
  Homologues of Phosphatidylglycerophosphatase = any of Phosphatidylglycerophosphatase (LOC106428252), Phosphatidylglycerophosphatase (GSBRNA2T00098956001)
Followed by: step 4

Step 4: phosphatidyl-glycerol+CDP-diacylglycerol-->Cardiolipin+CMP
Equation: L-1-phosphatidyl-glycerol [mitochondrial inner membrane] + CDP-DAG [mitochondrial inner membrane] => cardiolipin [mitochondrial inner membrane] + CMP [mitochondrial matrix]
Catalysed by: Homologues of cardiolipin synthase [mitochondrial inner membrane], cardiolipin synthase activity (EC 2.7.8)
Where:
  Homologues of cardiolipin synthase = any of LOC106415041, LOC106391247, GSBRNA2T00124769001, LOC106448928, LOC106445336, LOC106352889, LOC106390543, LOC111204430, GSBRNA2T00155235001, LOC106433980, GSBRNA2T00123304001

Participating genes (23): GSBRNA2T00009187001, GSBRNA2T00051318001, GSBRNA2T00098956001, GSBRNA2T00123304001, GSBRNA2T00124769001, GSBRNA2T00131704001, GSBRNA2T00155235001, LOC106349095, LOC106352889, LOC106366880, LOC106376518, LOC106390543, LOC106390996, LOC106391247, LOC106415041, LOC106415842, LOC106428252, LOC106428301, LOC106433980, LOC106444990, LOC106445336, LOC106448928, LOC111204430

These steps make up the pathway: Cardiolipin biosynthesis
Plant Reactome R-BNA-1119260; GO: cardiolipin biosynthetic process (GO:0032049)

Part of: Fatty acid and lipid metabolism